Phosphatidylglycerol biosynthesis in Thioalkalivibrio denitrificans

Class: Phospholipid metabolism. Proteins placed by automatic annotation (unreviewed entries).

Sub-pathway: phosphatidylglycerol from CDP-diacylglycerol
Step 2 of 2: phosphatidylglycerophosphatase (EC 3.1.3.27). Genes: B1C78_07260 (A0A1V3NJX9)
  a 1,2-diacyl-sn-glycero-3-phospho-(1'-sn-glycero-3'-phosphate) + H2O = a 1,2-diacyl-sn-glycero-3-phospho-(1'-sn-glycerol) + phosphate [RHEA:33751]
